A KEGG organism pathway
Organism: Prevotella jejuni (Prokaryotes > Bacteria > Bacteroidota > Prevotella)
Genes are placed on KEGG's reference pathway by orthology. The organism may not use every step.

[Reaction sequence 1]
(1) D-Ribulose 5-phosphate <=> D-Arabinose 5-phosphate. D-Arabinose 5-phosphate <=> D-Ribulose 5-phosphate (R01530, EC 5.3.1.13). Catalysed by arabinose-5-phosphate isomerase: CRM71_03495.
(2) D-Arabinose 5-phosphate => 3-Deoxy-D-manno-octulosonate 8-phosphate. 3-Deoxy-D-manno-octulosonate 8-phosphate + Orthophosphate <=> Phosphoenolpyruvate + D-Arabinose 5-phosphate + H2O (R03254, EC 2.5.1.55). Catalysed by 2-dehydro-3-deoxyphosphooctonate aldolase (KDO 8-P synthase): CRM71_03500.
(3) 3-Deoxy-D-manno-octulosonate 8-phosphate => 3-Deoxy-D-manno-octulosonate. 3-Deoxy-D-manno-octulosonate 8-phosphate + H2O <=> 3-Deoxy-D-manno-octulosonate + Orthophosphate (R03350, EC 3.1.3.45). Catalysed by 3-deoxy-D-manno-octulosonate 8-phosphate phosphatase (KDO 8-P phosphatase): CRM71_10990.
(4) 3-Deoxy-D-manno-octulosonate => CMP-3-deoxy-D-manno-octulosonate. CTP + 3-Deoxy-D-manno-octulosonate <=> Diphosphate + CMP-3-deoxy-D-manno-octulosonate (R03351, EC 2.7.7.38). Catalysed by 3-deoxy-manno-octulosonate cytidylyltransferase (CMP-KDO synthetase): kdsB (CRM71_10980).

[Reaction sequence 2]
(1) D-Glucose 1-phosphate => dTDP-glucose. dTTP + D-Glucose 1-phosphate <=> Diphosphate + dTDP-glucose (R02328, EC 2.7.7.24). Catalysed by glucose-1-phosphate thymidylyltransferase: rfbA (CRM71_04310).
(2) dTDP-glucose => dTDP-4-oxo-6-deoxy-D-glucose. dTDP-glucose <=> dTDP-4-oxo-6-deoxy-D-glucose + H2O (R06513, EC 4.2.1.46). Catalysed by dTDP-glucose 4,6-dehydratase: rfbB (CRM71_10285).
(3) dTDP-4-oxo-6-deoxy-D-glucose <=> dTDP-4-dehydro-beta-L-rhamnose (R06514, EC 5.1.3.13). Catalysed by dTDP-4-dehydrorhamnose 3,5-epimerase: rfbC (CRM71_11260).
(4) dTDP-4-dehydro-beta-L-rhamnose => dTDP-L-rhamnose. dTDP-L-rhamnose + NADP+ <=> dTDP-4-dehydro-beta-L-rhamnose + NADPH + H+ (R02777, EC 1.1.1.133). Catalysed by dTDP-4-dehydrorhamnose reductase: rfbD (CRM71_04935).

[Reaction sequence 3]
(1) GDP-mannose => GDP-4-dehydro-6-deoxy-D-mannose. GDP-mannose <=> GDP-4-dehydro-6-deoxy-D-mannose + H2O (R00888, EC 4.2.1.47). Catalysed by GDPmannose 4,6-dehydratase: gmd (CRM71_10140).
(2) GDP-4-dehydro-6-deoxy-D-mannose => GDP-L-fucose. GDP-L-fucose + NADP+ <=> GDP-4-dehydro-6-deoxy-D-mannose + NADPH + H+ (R05692, EC 1.1.1.271). Catalysed by GDP-L-fucose synthase: CRM71_10135.

[Reaction sequence 4 (genes listed for only part of it)]
(1) UDP-N-acetyl-alpha-D-glucosamine => UDP-N-acetyl-2-amino-2-deoxy-D-glucuronate. UDP-N-acetyl-alpha-D-glucosamine + 2 NAD+ + H2O <=> UDP-N-acetyl-2-amino-2-deoxy-D-glucuronate + 2 NADH + 2 H+ (R00421, EC 1.1.1.136). Catalysed by UDP-N-acetyl-D-glucosamine/UDP-N-acetyl-D-galactosamine dehydrogenase: CRM71_04830.
(2) UDP-N-acetyl-2-amino-2-deoxy-D-glucuronate <=> UDP-N-acetyl-D-galactosaminuronic acid. Reaction R08706. No gene is listed for this step.
(3) From the substrate of step 1: UDP-N-acetyl-alpha-D-glucosamine => UDP-N-acetyl-D-galactosamine. Reaction R00418. No gene is listed for this step.
(4) UDP-N-acetyl-D-galactosamine => UDP-N-acetyl-D-galactosaminuronic acid. UDP-N-acetyl-D-galactosamine + 2 NAD+ + H2O <=> UDP-N-acetyl-D-galactosaminuronic acid + 2 NADH + 2 H+ (R06894, EC 1.1.1.-). Catalysed by UDP-N-acetyl-D-glucosamine/UDP-N-acetyl-D-galactosamine dehydrogenase: CRM71_04830.

[Further reactions]
* UDP-glucose => UDP-glucuronate. UDP-glucose + H2O + 2 NAD+ <=> UDP-glucuronate + 2 NADH + 2 H+ (R00286, EC 1.1.1.22). Catalysed by UDPglucose 6-dehydrogenase: CRM71_02910.
* UDP-N-acetyl-alpha-D-glucosamine <=> UDP-N-acetyl-D-mannosamine (R00420, EC 5.1.3.14). Catalysed by UDP-N-acetylglucosamine 2-epimerase (non-hydrolysing): CRM71_02840.
* D-Mannose 1-phosphate <=> GDP-mannose. GTP + D-Mannose 1-phosphate <=> Diphosphate + GDP-mannose (R00885, EC 2.7.7.13). Catalysed by mannose-1-phosphate guanylyltransferase: CRM71_07415, CRM71_11225.
* N-Acetylneuraminate => N-Acetyl-D-mannosamine. N-Acetylneuraminate <=> N-Acetyl-D-mannosamine + Pyruvate (R01811, EC 4.1.3.3). Catalysed by N-acetylneuraminate lyase: CRM71_09435.

The pathway described above: O-Antigen nucleotide sugar biosynthesis - Prevotella jejuni
KEGG pathway pje00541
Class: Metabolism > Glycan biosynthesis and metabolism

[Modules complete in this genome]
* CMP-KDO biosynthesis, ribulose-5P => CMP-KDO (M00063)
* dTDP-L-Rha biosynthesis, Glc-1P => dTDP-L-Rha (M00793)
* GDP-L-Fuc biosynthesis, GDP-Man => GDP-L-Fuc (M01016)
